7,8-dihydroneopterin triphosphate biosynthesis in Mionectes macconnelli

Class: Cofactor biosynthesis. Proteins placed by automatic annotation (unreviewed entries).

Sub-pathway: 7,8-dihydroneopterin triphosphate from GTP
Step 1 of 1: GTP cyclohydrolase I (EC 3.5.4.16). Genes: Gch1 (MIOMAC_R08410, A0A7K5K3F9)
  GTP + H2O = 7,8-dihydroneopterin 3'-triphosphate + formate + H(+) [RHEA:17473]
